Alginate biosynthesis in Halomonas nitroreducens

Class: Glycan biosynthesis. Proteins placed by automatic annotation (unreviewed entries).

Other members. Genes: EKG36_08440 (A0A431V6S3)
